Glycerophospholipid metabolism in Actibacterium mucosum KCTC 23349

Class: Membrane lipid metabolism. Proteins placed by automatic annotation (unreviewed entries).

Member: glycerol-3-phosphate dehydrogenase [NAD(P)(+)] (EC 1.1.1.94); glycerol-3-phosphate dehydrogenase (NAD(+)) (EC 1.1.1.8). Genes: gpsA (ACMU_01565, A0A037ZNS8)
  sn-glycerol 3-phosphate + NAD(+) = dihydroxyacetone phosphate + NADH + H(+) [RHEA:11092]
  sn-glycerol 3-phosphate + NADP(+) = dihydroxyacetone phosphate + NADPH + H(+) [RHEA:11096]
